Organism: Rubrivivax gelatinosus IL144. Proteins placed by automatic annotation (unreviewed entries).

Sub-pathway: GMP from XMP (L-Gln route)
Step 1 of 1: GMP synthase (glutamine-hydrolyzing) (EC 6.3.5.2). Genes: guaA (RGE_30950, I0HTU7)
  XMP + L-glutamine + ATP + H2O = GMP + L-glutamate + AMP + diphosphate + 2 H(+) [RHEA:11680]

Pathway: GMP biosynthesis (purine metabolism) in Rubrivivax gelatinosus IL144.
